# Coenzyme metabolism > tetrahydrofolate metabolism > gamma-glutamyl hydrolase (GGH)

Organism: Davidia involucrata
Source: MapMan bin assignment (PLAZA 5.0)

Genes assigned to this bin (1):
- Dinv15006

Identifier: 7.5.8
Parent bin: Coenzyme metabolism > tetrahydrofolate metabolism
